Protein modification > lipidation > glycophosphatidylinositol (GPI) anchor addition
Panicum hallii, MapMan bin assignment (PLAZA 5.0)

Identifier: 18.3.4
Parent bin: Protein modification > lipidation
Child terms with annotated genes: Protein modification > lipidation > glycophosphatidylinositol (GPI) anchor addition > GPI pre-assembly (18); Protein modification > lipidation > glycophosphatidylinositol (GPI) anchor addition > GPI transamidase complex (7)

Protein modification > lipidation > glycophosphatidylinositol (GPI) anchor addition > GPI pre-assembly (18):
Pahal.1G007000, Pahal.1G283200, Pahal.1G312000, Pahal.2G095800, Pahal.2G126900, Pahal.2G265401, Pahal.3G133100, Pahal.3G436700, Pahal.3G484600, Pahal.5G024900, Pahal.5G431500, Pahal.5G485800, Pahal.6G301000, Pahal.7G339000, Pahal.7G339300, Pahal.9G580500, Pahal.9G610400, Pahal.9G620500

Protein modification > lipidation > glycophosphatidylinositol (GPI) anchor addition > GPI transamidase complex (7):
Pahal.1G089232, Pahal.1G353100, Pahal.4G090500, Pahal.5G051000, Pahal.5G204100, Pahal.5G204500, Pahal.5G204800
